Glycerolipid metabolism in Cedecea neteri SSMD04
Subsystem of EMBL GEMs Cedecea neteri SSMD04, a genome-scale metabolic model of Cedecea neteri SSMD04. It holds 3 reactions and 7 genes.
The model file names no subsystems; reactions are grouped by the subsystem or pathway that their identifiers have in BiGG, VMH, KEGG or MetaCyc, so a group may be only a fragment of its pathway.

1. Alcohol dehydrogenase  glycerol  NADP, EC 1.1.1.72
   D-Glyceraldehyde + H+ + Nicotinamide adenine dinucleotide phosphate - reduced → Glycerol + Nicotinamide adenine dinucleotide phosphate  (cytosol)
   Genes: WP_038475105.1 or WP_038481162.1

2. Dihydroxyacetone kinase, EC 2.7.1.29
   ATP + Dihydroxyacetone → ADP + Dihydroxyacetone phosphate + H+  (cytosol)
   Genes: WP_038478667.1 or WP_038480789.1

3. D-Glyceraldehyde dehydrogenase, EC 1.2.1.3
   D-Glyceraldehyde + H2O + Nicotinamide adenine dinucleotide → (R)-Glycerate + 2 H+ + Nicotinamide adenine dinucleotide - reduced  (cytosol)
   Genes: WP_038477709.1 or WP_038479044.1 or WP_038479756.1

Genes: WP_038475105.1, WP_038481162.1, WP_038478667.1, WP_038480789.1, WP_038477709.1, WP_038479044.1, WP_038479756.1